Receptor: ROR2
Organism: Canis lupus familiaris

Ligands in cell-cell communication lists:
CTHRC1: listed by ConnectomeDB2025; inferred from the human pair; PMID 18606138
GDF5: listed by ConnectomeDB2025; inferred from the human pair; PMID 15569154
WNT1: listed by ConnectomeDB2025; inferred from the human pair; PMID 15388793
WNT11: listed by ConnectomeDB2025; inferred from the human pair; PMID 34911552
WNT2B: listed by ConnectomeDB2025; inferred from the human pair; PMID 39229119
WNT3: listed by ConnectomeDB2025; inferred from the human pair; PMID 15388793
WNT5A: listed by ConnectomeDB2025; inferred from the human pair; PMID 12839624, 16602827, 38780011, 39229119
WNT5B: listed by ConnectomeDB2025; inferred from the human pair; PMID 38123680
WNT8A: listed by ConnectomeDB2025; inferred from the human pair; PMID 30060804